(R)-pantothenate biosynthesis in Afipia carboxidovorans OM5

Class: Cofactor biosynthesis. Proteins placed by automatic annotation (unreviewed entries).

Sub-pathway: (R)-pantoate from 3-methyl-2-oxobutanoate
Step 2 of 2: 2-dehydropantoate 2-reductase (EC 1.1.1.169). Genes: panE (OCA5_c29080, B6JBX1), OCA5_c15020 (B6JE38), OCA5_c10140 (F8BS98)
  (R)-pantoate + NADP(+) = 2-dehydropantoate + NADPH + H(+) [RHEA:16233]

Sub-pathway: (R)-pantothenate from (R)-pantoate and beta-alanine
Step 1 of 1: pantoate--beta-alanine ligase (AMP-forming) (EC 6.3.2.1). Genes: panC (OCA5_c22490, B6JF71)
  (R)-pantoate + beta-alanine + ATP = (R)-pantothenate + AMP + diphosphate + H(+) [RHEA:10912]
